DUMP biosynthesis in Panthera leo

Class: Pyrimidine metabolism. Proteins placed by automatic annotation (unreviewed entries).

Sub-pathway: dUMP from dCTP (dUTP route)
Step 2 of 2: dUTP diphosphatase (EC 3.6.1.23). Genes: ENSPLOG00000004839.1 (A0A8C8WNC8), ENSPLOG00000007420.1 (A0A8C8WVV9), ENSPLOG00000020174.1 (A0A8C9DB55), ENSPLOG00000022601.1 (A0A8C9DCS8)
  dUTP + H2O = dUMP + diphosphate + H(+) [RHEA:10248]
